Guanine degradation in Bradyrhizobium erythrophlei

Class: Purine metabolism. Proteins placed by automatic annotation (unreviewed entries).

Sub-pathway: xanthine from guanine
Step 1 of 1: guanine deaminase (EC 3.5.4.3). Genes: SAMN05444170_7080 (A0A1M7UWD0)
  guanine + H2O + H(+) = xanthine + NH4(+) [RHEA:14665]
